Organism: Vibrio xiamenensis. Proteins placed by automatic annotation (unreviewed entries).

Sub-pathway: L-glutamate 5-semialdehyde from L-glutamate
Step 1 of 2: glutamate 5-kinase (EC 2.7.2.11). Genes: proB (SAMN04488136_12458, A0A1G8EFC4)
  L-glutamate + ATP = L-glutamyl 5-phosphate + ADP [RHEA:14877]
Step 2 of 2: glutamate-5-semialdehyde dehydrogenase (EC 1.2.1.41). Genes: proA (SAMN04488136_12457, A0A1G8EF04)
  L-glutamate 5-semialdehyde + phosphate + NADP(+) = L-glutamyl 5-phosphate + NADPH + H(+) [RHEA:19541]

Sub-pathway: L-proline from L-glutamate 5-semialdehyde
Step 1 of 1: pyrroline-5-carboxylate reductase (EC 1.5.1.2). Genes: proC (SAMN04488136_14431, A0A1G8H375)
  L-proline + NAD(+) = (S)-1-pyrroline-5-carboxylate + NADH + 2 H(+) [RHEA:14105]
  L-proline + NADP(+) = (S)-1-pyrroline-5-carboxylate + NADPH + 2 H(+) [RHEA:14109]

Pathway: L-proline biosynthesis (amino-acid biosynthesis) in Vibrio xiamenensis.
